Peptidoglycan biosynthesis in Idiomarina xiamenensis 10-D-4

Class: Cell wall biogenesis. Proteins placed by automatic annotation (unreviewed entries).

Member: D-alanine--D-alanine ligase (EC 6.3.2.4). Genes: ddl (A10D4_03270, K2KF23)
  2 D-alanine + ATP = D-alanyl-D-alanine + ADP + phosphate + H(+) [RHEA:11224]
Member: UDP-N-acetylmuramate dehydrogenase (EC 1.3.1.98). Genes: murB (A10D4_07905, K2JK00)
  UDP-N-acetyl-alpha-D-muramate + NADP(+) = UDP-N-acetyl-3-O-(1-carboxyvinyl)-alpha-D-glucosamine + NADPH + H(+) [RHEA:12248]
Member: glutamate racemase (EC 5.1.1.3). Genes: murI (A10D4_00880, K2KYH7)
  L-glutamate = D-glutamate [RHEA:12813]
Member: UDP-N-acetylmuramoyl-L-alanine--D-glutamate ligase (EC 6.3.2.9). Genes: murD (A10D4_03290, K2JPB5)
  UDP-N-acetyl-alpha-D-muramoyl-L-alanine + D-glutamate + ATP = UDP-N-acetyl-alpha-D-muramoyl-L-alanyl-D-glutamate + ADP + phosphate + H(+) [RHEA:16429]
Member: UDP-N-acetylglucosamine 1-carboxyvinyltransferase (EC 2.5.1.7). Genes: murA (A10D4_03435, K2L6E6)
  phosphoenolpyruvate + UDP-N-acetyl-alpha-D-glucosamine = UDP-N-acetyl-3-O-(1-carboxyvinyl)-alpha-D-glucosamine + phosphate [RHEA:18681]
Member: UDP-N-acetylmuramate--L-alanine ligase (EC 6.3.2.8). Genes: murC (A10D4_03275, K2KBW8)
  UDP-N-acetyl-alpha-D-muramate + L-alanine + ATP = UDP-N-acetyl-alpha-D-muramoyl-L-alanine + ADP + phosphate + H(+) [RHEA:23372]
Member: UDP-N-acetylmuramoyl-L-alanyl-D-glutamate--2,6-diaminopimelate ligase (EC 6.3.2.13). Genes: murE (A10D4_03310, K2L6C3)
  UDP-N-acetyl-alpha-D-muramoyl-L-alanyl-D-glutamate + meso-2,6-diaminopimelate + ATP = UDP-N-acetyl-alpha-D-muramoyl-L-alanyl-gamma-D-glutamyl-meso-2,6-diaminopimelate + ADP + phosphate + H(+) [RHEA:23676]
Member: peptidoglycan glycosyltransferase (EC 2.4.99.28). Genes: A10D4_00155 (K2JVL6), A10D4_10859 (K2K2F9), mrdB (A10D4_09394, K2K5F5), ftsW (A10D4_03285, K2L6C2)
  [GlcNAc-(1->4)-Mur2Ac(oyl-L-Ala-gamma-D-Glu-L-Lys-D-Ala-D-Ala)](n)-di-trans,octa-cis-undecaprenyl diphosphate + beta-D-GlcNAc-(1->4)-Mur2Ac(oyl-L-Ala-gamma-D-Glu-L-Lys-D-Ala-D-Ala)-di-trans,octa-cis-undecaprenyl diphosphate = [GlcNAc-(1->4)-Mur2Ac(oyl-L-Ala-gamma-D-Glu-L-Lys-D-Ala-D-Ala)](n+1)-di-trans,octa-cis-undecaprenyl diphosphate + di-trans,octa-cis-undecaprenyl diphosphate + H(+) [RHEA:23708]
Member: UDP-N-acetylmuramoyl-tripeptide--D-alanyl-D-alanine ligase (EC 6.3.2.10). Genes: murF (A10D4_03300, K2KBX1)
  D-alanyl-D-alanine + UDP-N-acetyl-alpha-D-muramoyl-L-alanyl-gamma-D-glutamyl-meso-2,6-diaminopimelate + ATP = UDP-N-acetyl-alpha-D-muramoyl-L-alanyl-gamma-D-glutamyl-meso-2,6-diaminopimeloyl-D-alanyl-D-alanine + ADP + phosphate + H(+) [RHEA:28374]
Member: phospho-N-acetylmuramoyl-pentapeptide-transferase (EC 2.7.8.13). Genes: mraY (A10D4_03295, K2KF26)
  UDP-N-acetyl-alpha-D-muramoyl-L-alanyl-gamma-D-glutamyl-meso-2,6-diaminopimeloyl-D-alanyl-D-alanine + di-trans,octa-cis-undecaprenyl phosphate = di-trans,octa-cis-undecaprenyl diphospho-N-acetyl-alpha-D-muramoyl-L-alanyl-D-glutamyl-meso-2,6-diaminopimeloyl-D-alanyl-D-alanine + UMP [RHEA:28386]
Member: undecaprenyldiphospho-muramoylpentapeptide beta-N-acetylglucosaminyltransferase (EC 2.4.1.227). Genes: murG (A10D4_03280, K2KSG2)
  di-trans,octa-cis-undecaprenyl diphospho-N-acetyl-alpha-D-muramoyl-L-alanyl-D-glutamyl-meso-2,6-diaminopimeloyl-D-alanyl-D-alanine + UDP-N-acetyl-alpha-D-glucosamine = di-trans,octa-cis-undecaprenyl diphospho-[N-acetyl-alpha-D-glucosaminyl-(1->4)]-N-acetyl-alpha-D-muramoyl-L-alanyl-D-glutamyl-meso-2,6-diaminopimeloyl-D-alanyl-D-alanine + UDP + H(+) [RHEA:31227]
Other members. Genes: A10D4_09409 (K2JHI1), ftsI (A10D4_03315, K2JPB8), mrdA (A10D4_09389, K2K896), murJ (A10D4_11494, K2KT71)
